Pathway: Lipoic acid metabolism - Cytobacillus dafuensis
KEGG pathway bda00785
Organism: Cytobacillus dafuensis (Prokaryotes > Bacteria > Bacilli > Cytobacillus)
The steps and any description are KEGG's general ones. This genome's genes are matched to them by orthology.
Only part of this genome's gene assignments is listed here.
Class: Metabolism > Metabolism of cofactors and vitamins

[Glycine cleavage system (module M00621, partly present)]
1. Glycine + Lipoylprotein => [Protein]-S8-aminomethyldihydrolipoyllysine + CO2. Reaction R03425.
2. [Protein]-S8-aminomethyldihydrolipoyllysine + Tetrahydrofolate <=> Dihydrolipoylprotein + 5,10-Methylenetetrahydrofolate + Ammonia (R04125, EC 2.1.2.10). Catalysed by glycine cleavage system T protein (aminomethyltransferase): gcvT (FSZ17_15910).
3. Dihydrolipoylprotein <=> Lipoylprotein. Dihydrolipoylprotein + NAD+ <=> Lipoylprotein + NADH + H+ (R03815, EC 1.8.1.4). Catalysed by dihydrolipoyl dehydrogenase: lpdA (FSZ17_09020), lpdA (FSZ17_10735), lpdA (FSZ17_15620), lpdA (FSZ17_22865).
4. From the substrate of step 2: Glycine + Tetrahydrofolate => Ammonia + 5,10-Methylenetetrahydrofolate. Glycine + Tetrahydrofolate + NAD+ <=> 5,10-Methylenetetrahydrofolate + Ammonia + CO2 + NADH + H+ (R01221, EC 1.4.1.27). Catalysed by dihydrolipoyl dehydrogenase: lpdA; glycine cleavage system T protein (aminomethyltransferase): gcvT; glycine cleavage system H protein: gcvH (FSZ17_19360).

[Lipoic acid biosynthesis, plants and bacteria, octanoyl-ACP => dihydrolipoyl-E2/H (module M00881, partly present)]
1. Octanoyl-[acp] => [Lipoyl-carrier protein E2]-N6-octanoyl-L-lysine. Reaction R12427.
2. [Lipoyl-carrier protein E2]-N6-octanoyl-L-lysine => Enzyme N6-(dihydrolipoyl)lysine. [Lipoyl-carrier protein E2]-N6-octanoyl-L-lysine + [Fe-S] cluster scaffold protein carrying a [4Fe-4S]2+ cluster + 2 S-Adenosyl-L-methionine + 2 Reduced [2Fe-2S] ferredoxin + 8 H+ <=> Enzyme N6-(dihydrolipoyl)lysine + [Fe-S] cluster scaffold protein + 2 Hydrogen sulfide + 4 Fe2+ + 2 L-Methionine + 2 5'-Deoxyadenosine + 2 Oxidized [2Fe-2S] ferredoxin (R12423, EC 2.8.1.8). Catalysed by lipoyl synthase: lipA (FSZ17_19235).
3. From the substrate of step 1: Octanoyl-[acp] => [Glycine cleavage system H]-N6-octanoyl-L-lysine. Reaction R12428.
4. [Glycine cleavage system H]-N6-octanoyl-L-lysine => Dihydrolipoylprotein. [Glycine cleavage system H]-N6-octanoyl-L-lysine + [Fe-S] cluster scaffold protein carrying a [4Fe-4S]2+ cluster + 2 S-Adenosyl-L-methionine + 2 Reduced [2Fe-2S] ferredoxin + 8 H+ <=> Dihydrolipoylprotein + [Fe-S] cluster scaffold protein + 2 Hydrogen sulfide + 4 Fe2+ + 2 L-Methionine + 2 5'-Deoxyadenosine + 2 Oxidized [2Fe-2S] ferredoxin (R12424, EC 2.8.1.8). Catalysed by lipoyl synthase: lipA.

[Further reactions]
* Pyruvate + Thiamin diphosphate => 2-(alpha-Hydroxyethyl)thiamine diphosphate. Pyruvate + Thiamin diphosphate <=> 2-(alpha-Hydroxyethyl)thiamine diphosphate + CO2 (R00014, EC 1.2.4.1). Catalysed by pyruvate dehydrogenase E1 component subunit alpha: pdhA (FSZ17_09005).
* 2-(alpha-Hydroxyethyl)thiamine diphosphate + Enzyme N6-(lipoyl)lysine <=> [Dihydrolipoyllysine-residue acetyltransferase] S-acetyldihydrolipoyllysine + Thiamin diphosphate (R03270, EC 1.2.4.1). Catalysed by pyruvate dehydrogenase E1 component subunit alpha: pdhA.
* Enzyme N6-(dihydrolipoyl)lysine <=> Enzyme N6-(lipoyl)lysine. Enzyme N6-(dihydrolipoyl)lysine + NAD+ <=> Enzyme N6-(lipoyl)lysine + NADH + H+ (R07618, EC 1.8.1.4). Catalysed by dihydrolipoyl dehydrogenase: lpdA.
* Links Enzyme N6-(dihydrolipoyl)lysine + 2-Methylpropanoyl-CoA and [Dihydrolipoyllysine-residue (2-methylpropanoyl)transferase] S-(2-methylpropanoyl)dihydrolipoyllysine. 2-Methylpropanoyl-CoA + Enzyme N6-(dihydrolipoyl)lysine <=> CoA + [Dihydrolipoyllysine-residue (2-methylpropanoyl)transferase] S-(2-methylpropanoyl)dihydrolipoyllysine (R02662, EC 2.3.1.168). Catalysed by 2-oxoisovalerate dehydrogenase E2 component (dihydrolipoyl transacylase): FSZ17_10730, FSZ17_15605.
* Links Enzyme N6-(dihydrolipoyl)lysine + (S)-2-Methylbutanoyl-CoA and [Dihydrolipoyllysine-residue (2-methylpropanoyl)transferase] S-(2-methylbutanoyl)dihydrolipoyllysine. (S)-2-Methylbutanoyl-CoA + Enzyme N6-(dihydrolipoyl)lysine <=> CoA + [Dihydrolipoyllysine-residue (2-methylpropanoyl)transferase] S-(2-methylbutanoyl)dihydrolipoyllysine (R03174, EC 2.3.1.168). Catalysed by 2-oxoisovalerate dehydrogenase E2 component (dihydrolipoyl transacylase): FSZ17_10730, FSZ17_15605.
* Links Enzyme N6-(dihydrolipoyl)lysine + 3-Methylbutanoyl-CoA and [Dihydrolipoyllysine-residue (2-methylpropanoyl)transferase] S-(3-methylbutanoyl)dihydrolipoyllysine. 3-Methylbutanoyl-CoA + Enzyme N6-(dihydrolipoyl)lysine <=> CoA + [Dihydrolipoyllysine-residue (2-methylpropanoyl)transferase] S-(3-methylbutanoyl)dihydrolipoyllysine (R04097, EC 2.3.1.168). Catalysed by 2-oxoisovalerate dehydrogenase E2 component (dihydrolipoyl transacylase): FSZ17_10730, FSZ17_15605.
* 2-Oxoglutarate + Thiamin diphosphate => 3-Carboxy-1-hydroxypropyl-ThPP. 2-Oxoglutarate + Thiamin diphosphate <=> 3-Carboxy-1-hydroxypropyl-ThPP + CO2 (R00621, EC 1.2.4.2). Catalysed by 2-oxoglutarate dehydrogenase E1 component: sucA (FSZ17_11810), FSZ17_22855.
* 3-Carboxy-1-hydroxypropyl-ThPP + Enzyme N6-(lipoyl)lysine <=> [Dihydrolipoyllysine-residue succinyltransferase] S-succinyldihydrolipoyllysine + Thiamin diphosphate (R03316, EC 1.2.4.2). Catalysed by 2-oxoglutarate dehydrogenase E1 component: sucA, FSZ17_22855.
* Links Thiamin diphosphate + 3-Methyl-2-oxobutanoic acid and 2-Methyl-1-hydroxypropyl-ThPP. 3-Methyl-2-oxobutanoic acid + Thiamin diphosphate <=> 2-Methyl-1-hydroxypropyl-ThPP + CO2 (R07599, EC 1.2.4.4). Catalysed by 2-oxoisovalerate dehydrogenase E1 component subunit alpha: FSZ17_15615.
* Links 2-Methyl-1-hydroxypropyl-ThPP + Enzyme N6-(lipoyl)lysine and Thiamin diphosphate + [Dihydrolipoyllysine-residue (2-methylpropanoyl)transferase] S-(2-methylpropanoyl)dihydrolipoyllysine. 2-Methyl-1-hydroxypropyl-ThPP + Enzyme N6-(lipoyl)lysine <=> [Dihydrolipoyllysine-residue (2-methylpropanoyl)transferase] S-(2-methylpropanoyl)dihydrolipoyllysine + Thiamin diphosphate (R07600, EC 1.2.4.4). Catalysed by 2-oxoisovalerate dehydrogenase E1 component subunit alpha: FSZ17_15615.
* Links Thiamin diphosphate + 4-Methyl-2-oxopentanoate and 3-Methyl-1-hydroxybutyl-ThPP. 4-Methyl-2-oxopentanoate + Thiamin diphosphate <=> 3-Methyl-1-hydroxybutyl-ThPP + CO2 (R07601, EC 1.2.4.4). Catalysed by 2-oxoisovalerate dehydrogenase E1 component subunit alpha: FSZ17_15615.
* Links 3-Methyl-1-hydroxybutyl-ThPP + Enzyme N6-(lipoyl)lysine and Thiamin diphosphate + [Dihydrolipoyllysine-residue (2-methylpropanoyl)transferase] S-(3-methylbutanoyl)dihydrolipoyllysine. 3-Methyl-1-hydroxybutyl-ThPP + Enzyme N6-(lipoyl)lysine <=> [Dihydrolipoyllysine-residue (2-methylpropanoyl)transferase] S-(3-methylbutanoyl)dihydrolipoyllysine + Thiamin diphosphate (R07602, EC 1.2.4.4). Catalysed by 2-oxoisovalerate dehydrogenase E1 component subunit alpha: FSZ17_15615.
* Links Thiamin diphosphate + (S)-3-Methyl-2-oxopentanoic acid and 2-Methyl-1-hydroxybutyl-ThPP. (S)-3-Methyl-2-oxopentanoic acid + Thiamin diphosphate <=> 2-Methyl-1-hydroxybutyl-ThPP + CO2 (R07603, EC 1.2.4.4). Catalysed by 2-oxoisovalerate dehydrogenase E1 component subunit alpha: FSZ17_15615.
* Links 2-Methyl-1-hydroxybutyl-ThPP + Enzyme N6-(lipoyl)lysine and Thiamin diphosphate + [Dihydrolipoyllysine-residue (2-methylpropanoyl)transferase] S-(2-methylbutanoyl)dihydrolipoyllysine. 2-Methyl-1-hydroxybutyl-ThPP + Enzyme N6-(lipoyl)lysine <=> [Dihydrolipoyllysine-residue (2-methylpropanoyl)transferase] S-(2-methylbutanoyl)dihydrolipoyllysine + Thiamin diphosphate (R07604, EC 1.2.4.4). Catalysed by 2-oxoisovalerate dehydrogenase E1 component subunit alpha: FSZ17_15615.
* [Dihydrolipoyllysine-residue succinyltransferase] S-glutaryldihydrolipoyllysine => Enzyme N6-(dihydrolipoyl)lysine + Glutaryl-CoA. Glutaryl-CoA + Enzyme N6-(dihydrolipoyl)lysine <=> CoA + [Dihydrolipoyllysine-residue succinyltransferase] S-glutaryldihydrolipoyllysine (R02571, EC 2.3.1.61). Catalysed by 2-oxoglutarate dehydrogenase E2 component (dihydrolipoamide succinyltransferase): odhB (FSZ17_11805), odhB (FSZ17_22850).
* [Dihydrolipoyllysine-residue succinyltransferase] S-succinyldihydrolipoyllysine => Succinyl-CoA + Enzyme N6-(dihydrolipoyl)lysine. Succinyl-CoA + Enzyme N6-(dihydrolipoyl)lysine <=> CoA + [Dihydrolipoyllysine-residue succinyltransferase] S-succinyldihydrolipoyllysine (R02570, EC 2.3.1.61). Catalysed by 2-oxoglutarate dehydrogenase E2 component (dihydrolipoamide succinyltransferase): odhB.
* (R)-Lipoate => Lipoyl-AMP. ATP + (R)-Lipoate <=> Diphosphate + Lipoyl-AMP (R07770, EC 6.3.1.20). Catalysed by lipoate---protein ligase: FSZ17_07780.
* Octanoic acid => [Lipoyl-carrier protein E2]-N6-octanoyl-L-lysine. ATP + Octanoic acid + Lipoyl-carrier protein E2 <=> [Lipoyl-carrier protein E2]-N6-octanoyl-L-lysine + AMP + Diphosphate (R12429, EC 6.3.1.20). Catalysed by lipoate---protein ligase: FSZ17_07780.
* (R)-Lipoate => Lipoylprotein. ATP + (R)-Lipoate + Glycine cleavage system H <=> Lipoylprotein + AMP + Diphosphate (R12433, EC 6.3.1.20). Catalysed by lipoate---protein ligase: FSZ17_07780.
* Dihydrolipoate => Dihydrolipoyl-AMP. ATP + Dihydrolipoate <=> Dihydrolipoyl-AMP + Diphosphate (R12434). Catalysed by lipoate---protein ligase: FSZ17_07780.
* (R)-Lipoate => Enzyme N6-(lipoyl)lysine. ATP + (R)-Lipoate + Lipoyl-carrier protein E2 <=> Enzyme N6-(lipoyl)lysine + AMP + Diphosphate (R12449, EC 6.3.1.20). Catalysed by lipoate---protein ligase: FSZ17_07780.

[Modules complete in this genome]
* Lipoic acid biosynthesis, animals and bacteria, octanoyl-ACP => dihydrolipoyl-H => dihydrolipoyl-E2 (M00883)
